Organism: Alysiella filiformis DSM 16848. Proteins placed by automatic annotation (unreviewed entries).

Sub-pathway: S-methyl-5-thio-alpha-D-ribose 1-phosphate from S-methyl-5'-thioadenosine (hydrolase route)
Step 1 of 2: adenosylhomocysteine nucleosidase (EC 3.2.2.9); methylthioadenosine nucleosidase (EC 3.2.2.16). Genes: mtnN (SAMN02746062_00025, A0A286E1K4)
  S-methyl-5'-thioadenosine + H2O = 5-(methylsulfanyl)-D-ribose + adenine [RHEA:13617]
  S-adenosyl-L-homocysteine + H2O = S-(5-deoxy-D-ribos-5-yl)-L-homocysteine + adenine [RHEA:17805]
  5'-deoxyadenosine + H2O = 5-deoxy-D-ribose + adenine [RHEA:29859]

Pathway: L-methionine biosynthesis via salvage pathway (amino-acid biosynthesis) in Alysiella filiformis DSM 16848.
